Urea degradation in Pandoraea iniqua

Class: Nitrogen metabolism. Proteins placed by automatic annotation (unreviewed entries).

Sub-pathway: CO(2) and NH(3) from urea (urease route)
Step 1 of 1: urease (EC 3.5.1.5). Genes: ureA (PIN31115_00565, A0A5E4RXQ7), ureC (PIN31115_00562, A0A5E4S535), ureB (PIN31115_00563, A0A5E4S6B0)
  urea + 2 H2O + H(+) = hydrogencarbonate + 2 NH4(+) [RHEA:20557]
